Phytoene biosynthesis in Actinomadura bangladeshensis

Class: Carotenoid biosynthesis. Proteins placed by automatic annotation (unreviewed entries).

Other members. Genes: hpnD (E1284_25010, A0A4R4NRA3), hpnD (E1284_11665, A0A4R4P306), E1284_02110 (A0A4V2XNW5)
